Organism: Pisum sativum
Source: MapMan bin assignment (PLAZA 5.0)

Genes assigned to this bin (2):
- Psat6g109160
- Psat6g226760

MapMan bin: RNA processing > pre-mRNA splicing > spliceosome-associated non-snRNP MOS4-associated complex (MAC) > core components > component MAC3
Identifier: 16.2.5.1.4
Parent bin: RNA processing > pre-mRNA splicing > spliceosome-associated non-snRNP MOS4-associated complex (MAC) > core components
